L-lysine degradation via saccharopine pathway in Fasciolopsis buskii

Class: Amino-acid degradation. Proteins placed by automatic annotation (unreviewed entries).

Other members. Genes: FBUS_02282 (A0A8E0RPW6), FBUS_03935 (A0A8E0S0J3)
